Organism: Homo sapiens

Predicted complexes listed under this subunit:
- [this subunit], MOGAT3 [hu.MAP3]
- [this subunit], ALDH3A1 [hu.MAP3]
- [this subunit], FLG, TGM3 [hu.MAP3]
- [this subunit], GPNMB, MOGAT3 [hu.MAP3]

Subunit: TGM5